Virion - Flavivirus and Alphavirus - Epinephelus fuscoguttatus (brown-marbled grouper)
KEGG pathway efo03264
Organism: Epinephelus fuscoguttatus (brown-marbled grouper) (Eukaryotes > Animals > Fishes > other Teleostei)
Derived from the reference map by orthology, which does not show that the pathway is active here.
Class: Genetic Information Processing > Information processing in viruses

## Genes
  tyro3 (125901369): TYRO3 protein tyrosine kinase 3 [K05116; EC 2.7.10.1]
  phb1 (125879883): prohibitin 1 [K17080]
